Organism: Saccharomonospora xinjiangensis XJ-54. Proteins placed by automatic annotation (unreviewed entries).

Sub-pathway: 4-amino-2-methyl-5-diphosphomethylpyrimidine from 5-amino-1-(5-phospho-D-ribosyl)imidazole
Step 2 of 3: hydroxymethylpyrimidine kinase (EC 2.7.1.49); phosphooxymethylpyrimidine kinase (EC 2.7.4.7). Genes: SacxiDRAFT_2638 (I0V405), SacxiDRAFT_2641 (I0V408)
  4-amino-5-hydroxymethyl-2-methylpyrimidine + ATP = 4-amino-2-methyl-5-(phosphooxymethyl)pyrimidine + ADP + H(+) [RHEA:23096]
  4-amino-2-methyl-5-(phosphooxymethyl)pyrimidine + ATP = 4-amino-2-methyl-5-(diphosphooxymethyl)pyrimidine + ADP [RHEA:19893]

Sub-pathway: thiamine phosphate from 4-amino-2-methyl-5-diphosphomethylpyrimidine and 4-methyl-5-(2-phosphoethyl)-thiazole
Step 1 of 1: thiamine phosphate synthase (EC 2.5.1.3). Genes: thiE (SacxiDRAFT_2633, I0V400)
  2-(2-carboxy-4-methylthiazol-5-yl)ethyl phosphate + 4-amino-2-methyl-5-(diphosphooxymethyl)pyrimidine + 2 H(+) = thiamine phosphate + CO2 + diphosphate [RHEA:47848]
  4-methyl-5-(2-phosphooxyethyl)-thiazole + 4-amino-2-methyl-5-(diphosphooxymethyl)pyrimidine + H(+) = thiamine phosphate + diphosphate [RHEA:22328]
  2-[(2R,5Z)-2-carboxy-4-methylthiazol-5(2H)-ylidene]ethyl phosphate + 4-amino-2-methyl-5-(diphosphooxymethyl)pyrimidine + 2 H(+) = thiamine phosphate + CO2 + diphosphate [RHEA:47844]

Sub-pathway: thiamine diphosphate from thiamine phosphate
Step 1 of 1: thiamine-phosphate kinase (EC 2.7.4.16). Genes: thiL (SacxiDRAFT_1058, I0UZL6)
  thiamine phosphate + ATP = thiamine diphosphate + ADP [RHEA:15913]

Not placed at a step:
Member: glycine oxidase (EC 1.4.3.19). Genes: SacxiDRAFT_2634 (I0V401)
  glycine + O2 + H2O = glyoxylate + H2O2 + NH4(+) [RHEA:11532]
Member: tRNA uracil 4-sulfurtransferase (EC 2.8.1.4). Genes: thiI (SacxiDRAFT_3510, I0V6F6)
  [ThiI sulfur-carrier protein]-S-sulfanyl-L-cysteine + a uridine in tRNA + 2 reduced [2Fe-2S]-[ferredoxin] + ATP + H(+) = [ThiI sulfur-carrier protein]-L-cysteine + a 4-thiouridine in tRNA + 2 oxidized [2Fe-2S]-[ferredoxin] + AMP + diphosphate [RHEA:24176]
  [ThiS sulfur-carrier protein]-C-terminal Gly-Gly-AMP + S-sulfanyl-L-cysteinyl-[cysteine desulfurase] + AH2 = [ThiS sulfur-carrier protein]-C-terminal-Gly-aminoethanethioate + L-cysteinyl-[cysteine desulfurase] + A + AMP + 2 H(+) [RHEA:43340]
Member: phosphomethylpyrimidine synthase (EC 4.1.99.17). Genes: thiC (SacxiDRAFT_2642, I0V409)
  5-amino-1-(5-phospho-beta-D-ribosyl)imidazole + S-adenosyl-L-methionine = 4-amino-2-methyl-5-(phosphooxymethyl)pyrimidine + CO + 5'-deoxyadenosine + formate + L-methionine + 3 H(+) [RHEA:24840]
Member: thiazole synthase (EC 2.8.1.10). Genes: thiG (SacxiDRAFT_2636, I0V403)
  [ThiS sulfur-carrier protein]-C-terminal-Gly-aminoethanethioate + 2-iminoacetate + 1-deoxy-D-xylulose 5-phosphate = [ThiS sulfur-carrier protein]-C-terminal Gly-Gly + 2-[(2R,5Z)-2-carboxy-4-methylthiazol-5(2H)-ylidene]ethyl phosphate + 2 H2O + H(+) [RHEA:26297]

Pathway: thiamine diphosphate biosynthesis (cofactor biosynthesis) in Saccharomonospora xinjiangensis XJ-54.
